# Carbohydrate metabolism > sucrose metabolism > degradation > invertase activities > acid beta-fructofuranosidase (CWIN)

Organism: Fragaria vesca
Source: MapMan bin assignment (PLAZA 5.0)

Genes assigned to this bin (4):
- FvH4_6g19270
- FvH4_6g33590
- FvH4_6g33602
- FvH4_6g33780

Identifier: 3.1.4.1.1
Parent bin: Carbohydrate metabolism > sucrose metabolism > degradation > invertase activities
